Redox Metabolism in Nocardia speluncae NBRC 108251
Subsystem of EMBL GEMs Nocardia speluncae NBRC 108251, a genome-scale metabolic model of Nocardia speluncae NBRC 108251. It holds 7 reactions and 11 genes.
The model file names no subsystems; reactions are grouped by the subsystem or pathway that their identifiers have in BiGG, VMH, KEGG or MetaCyc, so a group may be only a fragment of its pathway.

- Mycothiol (reduced) + Bimane → 2 H+ + Bimane conjugated mycothiol (mtb) in the cytosol. BMNMSHS, no gene assigned.
- ATP + L-Cysteine + 1D-myo-inositol 2-deoxy-D-glucopyranoside → AMP + 2 H+ + Diphosphate + Cys-1D-myo-inositol 2-deoxy-D-glucopyranoside in the cytosol. Cys-1D-myo-inositol 2-deoxy-D-glucopyranoside synthase, encoded by WP_068036101.1.
- 2 H+ [cytosol] + Menaquinol 8 [cytosol] + 0.5 O2 [cytosol] → H2O [cytosol] + Menaquinone 8 [cytosol] + 2 H+ [extracellular space]. CYTBD2, encoded by WP_068045349.1 and WP_068045352.1 and WP_068045354.1 and WP_068045357.1.
- Hydrogen peroxide + Methanol → Formaldehyde + 2 H2O in the cytosol. Peroxidase (multiple substrates) (EC 1.11.1.7), encoded by WP_068035641.1.
- Formaldehyde + H2O + NAD+ → Formate + 2 H+ + NADH in the cytosol. Aldehyde dehydrogenase  formaldehyde  NAD (EC 1.2.1.46), encoded by WP_068042072.1 or WP_068044329.1 or WP_068049274.1 or WP_084471229.1.
- ATP + CoA + Formate → AMP + Formyl-CoA + Diphosphate in the cytosol. FORMCOAL, no gene assigned.
- Formyl-CoA + H2O → CoA + Formate + H+ in the cytosol. Formyl coa hydrolase (EC 3.1.2.10), encoded by WP_068037426.1.